CREB phosphorylation

Organism: Gallus gallus
Source: Reactome R-GGA-199920

Inferred computationally, by protein orthology, from the curated human pathway; names of forms and residue numbers follow that pathway's proteins.

Parent pathway: Nuclear Events (kinase and transcription factor activation); MAPK targets/ Nuclear events mediated by MAP kinases

Steps (the source gives no order):

Step 1: MSK1 activates ATF1
ATF1 + ATP => ADP + p-S63-ATF1
Compartment: nucleoplasm
Catalysed by: p-S212,S360,S376,T581-RPS6KA5, protein serine/threonine kinase activity (EC 2.7.11.-)
Where:
  p-S63-ATF1: with O-phospho-L-serine at 63
  p-S212,S360,S376,T581-RPS6KA5: with O-phospho-L-serine at 376, O-phospho-L-threonine at 581, O-phospho-L-serine at 360, O-phospho-L-serine at 212
Evidence (PubMed): 12414794
Follows, from another pathway: ERK1/2 phosphorylates MSK1 (in ERK/MAPK targets); p38MAPK phosphorylates MSK1 (in ERK/MAPK targets)

Step 2: MAPKAPK2 phosphorylates CREB at Serine 133
CREB1 (RCJMB04_15e18) + ATP => phospho-CREB1 (RCJMB04_15e18) + ADP
Compartment: nucleoplasm
Catalysed by: phospho-MAPKAPK2 {O-phospho-L-threonine at 222, O-phospho-L-serine at 272}, protein serine/threonine kinase activity (EC 2.7.11.-)
Where:
  phospho-CREB1 (RCJMB04_15e18): with O-phospho-L-serine at 133
Evidence (PubMed): 7551568

Step 3: MSK1 activates CREB
CREB1 (RCJMB04_15e18) + ATP => phospho-CREB1 (RCJMB04_15e18) + ADP
Compartment: nucleoplasm
Catalysed by: p-S212,S360,S376,T581-RPS6KA5, protein serine/threonine kinase activity (EC 2.7.11.-)
Evidence (PubMed): 9687510
Follows, from another pathway: ERK1/2 phosphorylates MSK1 (in ERK/MAPK targets); p38MAPK phosphorylates MSK1 (in ERK/MAPK targets)

Step 4: RSK1/2/3 phosphorylates CREB at Serine 119
CREB1 (RCJMB04_15e18) + ATP => phospho-CREB1 (RCJMB04_15e18) + ADP
Compartment: nucleoplasm
Catalysed by: Phospho-Ribosomal protein S6 kinase, protein serine/threonine kinase activity (EC 2.7.11.-)
Where:
  Phospho-Ribosomal protein S6 kinase = any of p-4S,T359,T573-RPS6KA1, p-4S,T356,T570-RPS6KA2, phospho-RPS6KA3 {O-phospho-L-serine at 227, O-phospho-L-serine at 369, O-phospho-L-serine at 386, O-phospho-L-serine at 715, O-phospho-L-threonine at 231, O-phospho-L-threonine at 365}
  p-4S,T359,T573-RPS6KA1: with O-phospho-L-serine at 221, O-phospho-L-serine at 363, O-phospho-L-serine at 380, O-phospho-L-serine at 732, O-phospho-L-threonine at 359, O-phospho-L-threonine at 573
  p-4S,T356,T570-RPS6KA2: with O-phospho-L-serine at 218, O-phospho-L-serine at 360, O-phospho-L-serine at 377, O-phospho-L-serine at 730, O-phospho-L-threonine at 356, O-phospho-L-threonine at 570
Evidence (PubMed): 9770464
Follows, from another pathway: ERK1/2/5 activate RSK1/2/3 (in ERK/MAPK targets)

Genes (7): ATF1, MAPKAPK2, RCJMB04_15e18, RPS6KA1, RPS6KA2, RPS6KA3, RPS6KA5